One subsystem of EMBL GEMs Mycobacterium setense DSM 45070, a genome-scale metabolic model of Mycobacterium setense DSM 45070: 6 reactions and 4 genes.
The model file names no subsystems; reactions are grouped by the subsystem or pathway that their identifiers have in BiGG, VMH, KEGG or MetaCyc, so a group may be only a fragment of its pathway.

- CoA + H2O -> 2 H+ + Pantetheine 4'-phosphate + Adenosine 3',5'-bisphosphate in the cytosol. Acyl Carrier Protein Synthase (EC 3.6.1.-), encoded by WP_039382444.1.
- 4-Amino-5-hydroxymethyl-2-methylpyrimidine + CTP -> 4-Amino-2-methyl-5-phosphomethylpyrimidine + CDP + H+ in the cytosol. Hydroxymethylpyrimidine kinase (CTP), encoded by WP_052235664.1.
- 4-Amino-5-hydroxymethyl-2-methylpyrimidine + UTP -> 4-Amino-2-methyl-5-phosphomethylpyrimidine + H+ + UDP in the cytosol. Hydroxymethylpyrimidine kinase (UTP), encoded by WP_052235664.1.
- 4-Amino-5-hydroxymethyl-2-methylpyrimidine + GTP -> 4-Amino-2-methyl-5-phosphomethylpyrimidine + GDP + H+ in the cytosol. Hydroxymethylpyrimidine kinase (GTP), encoded by WP_052235664.1.
- 2-C-methyl-D-erythritol 2,4-cyclodiphosphate + H+ + Ferredoxin (reduced form 4:2) -> 1-hydroxy-2-methyl-2-(E)-butenyl 4-diphosphate + H2O + Ferredoxin (oxidized form 4:2) in the cytosol. 2C-methyl-D-erythritol 2,4 cyclodiphosphate dehydratase, encoded by WP_039319035.1.
- D-4'-Phosphopantothenate + CTP + L-Cysteine -> N-((R)-4-Phosphopantothenoyl)-L-cysteine + CDP + H+ + Phosphate in the cytosol. Phosphopantothenate-cysteine ligase (EC 6.3.2.5), encoded by WP_039319709.1.

Subsystem: Vitamins and Cofactor Biosynthesis